A KEGG organism pathway
Organism: Orbus sturtevantii (Prokaryotes > Bacteria > other Gammaproteobacteria > Orbus)
Derived from the reference map by orthology, which does not show that the pathway is active here.
Only part of this genome's gene assignments is listed here.

## Interactions and regulation (reference wiring, genes placed by orthology)
* Key: -> activation, -| inhibition, => induced expression, =| repressed expression, --- binding, -+- dissociation, ..> indirect effect, -/- lost interaction, ... state change.
* ptsI -> ptsH (phosphorylation)
* ptsH -> treB; murP; RHO12_08505 [manXa]; srlA; RHO12_08490 [dgaC] (phosphorylation)
* RHO12_08505 [manXa] is linked to D-Mannose 6-phosphate (relation type not given)
* murP is linked to N-Acetylmuramic acid 6-phosphate (relation type not given)
* treB is linked to alpha,alpha'-Trehalose 6-phosphate (relation type not given)
* RHO12_08490 [dgaC] is linked to D-Glucosaminate-6-phosphate (relation type not given)
* srlA is linked to Sorbitol 6-phosphate (relation type not given)
* ptsH -> fruA (phosphorylation)
* D-Mannose is linked to RHO12_08505 [manXa] (relation type not given)
* fruK is linked to beta-D-Fructose 1,6-bisphosphate (relation type not given)
* alpha,alpha-Trehalose is linked to treB (relation type not given)
* N-Acetylmuramate is linked to murP (relation type not given)
* D-Sorbitol is linked to srlA (relation type not given)
* 2-Amino-2-deoxy-D-gluconate is linked to RHO12_08490 [dgaC] (relation type not given)

## Genes
* fruK (RHO12_04445): 1-phosphofructokinase [K00882; EC 2.7.1.56]
* fruA (RHO12_04440): fructose PTS system EIIBC or EIIC component [K02770; EC 2.7.1.202]
* srlA (RHO12_10095): glucitol/sorbitol PTS system EIIC component [K02783]
* ptsH (RHO12_08790): phosphocarrier protein Hpr [K02784]
* RHO12_08505: PTS sugar transporter subunit IIA [K02793; EC 2.7.1.191]
* treB (RHO12_02415): trehalose PTS system EIIBC or EIIBCA component [K02819; EC 2.7.1.201]
* ptsI (RHO12_08795): phosphoenolpyruvate-protein phosphotransferase (PTS system enzyme I) [K08483; EC 2.7.3.9]
* murP (RHO12_05370): N-acetylmuramic acid PTS system EIICB component [K11192; EC 2.7.1.192]
* RHO12_08490: PTS sugar transporter subunit IIC [K17466]

This pathway is Phosphotransferase system (PTS) - Orbus sturtevantii.
KEGG pathway osv02060
Class: Environmental Information Processing > Membrane transport
